7,8-dihydroneopterin triphosphate biosynthesis in Rathayibacter caricis DSM 15933

Class: Cofactor biosynthesis. Proteins placed by automatic annotation (unreviewed entries).

Sub-pathway: 7,8-dihydroneopterin triphosphate from GTP
Step 1 of 1: GTP cyclohydrolase I (EC 3.5.4.16). Genes: folE (C1I63_02120, A0A2T4UQF4)
  GTP + H2O = 7,8-dihydroneopterin 3'-triphosphate + formate + H(+) [RHEA:17473]
